Organism: Albibacterium bauzanense. Proteins placed by automatic annotation (unreviewed entries).

Sub-pathway: glutaryl-CoA from L-lysine
Step 6 of 6: dihydrolipoyllysine-residue succinyltransferase (EC 2.3.1.61). Genes: C8N28_1096 (A0A4R1M3W1)
  N(6)-[(R)-dihydrolipoyl]-L-lysyl-[protein] + succinyl-CoA = N(6)-[(R)-S(8)-succinyldihydrolipoyl]-L-lysyl-[protein] + CoA [RHEA:15213]

Pathway: L-lysine degradation via saccharopine pathway (amino-acid degradation) in Albibacterium bauzanense.
